Protein homeostasis > ubiquitin-proteasome system > 26S proteasome > 19S regulatory particle > ATPase components
Sequoiadendron giganteum, MapMan bin assignment (PLAZA 5.0)

Identifier: 19.2.5.2.1
Parent bin: Protein homeostasis > ubiquitin-proteasome system > 26S proteasome > 19S regulatory particle
Child terms with annotated genes: Protein homeostasis > ubiquitin-proteasome system > 26S proteasome > 19S regulatory particle > ATPase components > regulatory component RPT2 (3); Protein homeostasis > ubiquitin-proteasome system > 26S proteasome > 19S regulatory particle > ATPase components > regulatory component RPT3 (1); Protein homeostasis > ubiquitin-proteasome system > 26S proteasome > 19S regulatory particle > ATPase components > regulatory component RPT4 (1); Protein homeostasis > ubiquitin-proteasome system > 26S proteasome > 19S regulatory particle > ATPase components > regulatory component RPT5 (1); Protein homeostasis > ubiquitin-proteasome system > 26S proteasome > 19S regulatory particle > ATPase components > regulatory component RPT6 (1)

Protein homeostasis > ubiquitin-proteasome system > 26S proteasome > 19S regulatory particle > ATPase components > regulatory component RPT2 (3):
SEGI_08414, SEGI_35431, SEGI_40834

Protein homeostasis > ubiquitin-proteasome system > 26S proteasome > 19S regulatory particle > ATPase components > regulatory component RPT3 (1):
SEGI_27476

Protein homeostasis > ubiquitin-proteasome system > 26S proteasome > 19S regulatory particle > ATPase components > regulatory component RPT4 (1):
SEGI_09246

Protein homeostasis > ubiquitin-proteasome system > 26S proteasome > 19S regulatory particle > ATPase components > regulatory component RPT5 (1):
SEGI_30197

Protein homeostasis > ubiquitin-proteasome system > 26S proteasome > 19S regulatory particle > ATPase components > regulatory component RPT6 (1):
SEGI_00905
